# Carbon fixation in photosynthetic organisms - Natrinema halophilum
KEGG pathway haly00710
Organism: Natrinema halophilum (Prokaryotes > Archaea > Methanobacteriota > Natrinema)
The steps and any description are KEGG's general ones. This genome's genes are matched to them by orthology.
Class: Metabolism > Energy metabolism

## CAM (Crassulacean acid metabolism), dark (module M00168, complete in this genome)
1. Phosphoenolpyruvate + CO2 => Oxaloacetate. Orthophosphate + Oxaloacetate <=> H2O + Phosphoenolpyruvate + CO2 (R00345, EC 4.1.1.31). Catalysed by phosphoenolpyruvate carboxylase: ppc (HYG82_04435).
2. Oxaloacetate => (S)-Malate. (S)-Malate + NAD+ <=> Oxaloacetate + NADH + H+ (R00342, EC 1.1.1.37). Catalysed by malate dehydrogenase: mdh (HYG82_13095).

## Reductive pentose phosphate cycle (Calvin cycle) (module M00165, partly present)
1. CO2 + D-Ribulose 1,5-bisphosphate => 3-Phospho-D-glycerate. D-Ribulose 1,5-bisphosphate + CO2 + H2O <=> 2 3-Phospho-D-glycerate (R00024, EC 4.1.1.39). Catalysed by ribulose-bisphosphate carboxylase large chain: rbcL (HYG82_03440).
2. 3-Phospho-D-glycerate => 3-Phospho-D-glyceroyl phosphate. ATP + 3-Phospho-D-glycerate <=> ADP + 3-Phospho-D-glyceroyl phosphate (R01512, EC 2.7.2.3). Catalysed by phosphoglycerate kinase: pgk (HYG82_17380), HYG82_22435.
3. 3-Phospho-D-glyceroyl phosphate => D-Glyceraldehyde 3-phosphate. D-Glyceraldehyde 3-phosphate + Orthophosphate + NAD+ <=> 3-Phospho-D-glyceroyl phosphate + NADH + H+ (R01061, EC 1.2.1.12, 1.2.1.59). Catalysed by glyceraldehyde 3-phosphate dehydrogenase (phosphorylating): gap (HYG82_22430); glyceraldehyde-3-phosphate dehydrogenase (NAD(P)+) (phosphorylating): HYG82_15175. Alternatively: D-Glyceraldehyde 3-phosphate + Orthophosphate + NADP+ <=> 3-Phospho-D-glyceroyl phosphate + NADPH + H+ (R01063, EC 1.2.1.59). Catalysed by glyceraldehyde-3-phosphate dehydrogenase (NAD(P)+) (phosphorylating): HYG82_15175.
4. D-Glyceraldehyde 3-phosphate <=> Glycerone phosphate (R01015, EC 5.3.1.1). Catalysed by triosephosphate isomerase (TIM): tpiA (HYG82_02605).
5. D-Glyceraldehyde 3-phosphate + Glycerone phosphate => D-Fructose 1,6-bisphosphate. D-Fructose 1,6-bisphosphate <=> Glycerone phosphate + D-Glyceraldehyde 3-phosphate (R01068, EC 4.1.2.13). Catalysed by fructose-bisphosphate aldolase, class I: HYG82_00770.
6. D-Fructose 1,6-bisphosphate => D-Fructose 6-phosphate. D-Fructose 1,6-bisphosphate + H2O <=> D-Fructose 6-phosphate + Orthophosphate (R00762, EC 3.1.3.11). Catalysed by fructose-1,6-bisphosphatase I: HYG82_00765.
7. D-Fructose 6-phosphate + D-Glyceraldehyde 3-phosphate => D-Erythrose 4-phosphate + D-Xylulose 5-phosphate. Reaction R01067. No gene is listed for this step.
8. D-Erythrose 4-phosphate + Glycerone phosphate => Sedoheptulose 1,7-bisphosphate. Sedoheptulose 1,7-bisphosphate <=> Glycerone phosphate + D-Erythrose 4-phosphate (R01829, EC 4.1.2.13). Catalysed by fructose-bisphosphate aldolase, class I: HYG82_00770.
9. From the product of step 7: D-Erythrose 4-phosphate + D-Fructose 6-phosphate => Sedoheptulose 7-phosphate + D-Glyceraldehyde 3-phosphate. Reaction R08575. No gene is listed for this step.
10. From the product of step 8: Sedoheptulose 1,7-bisphosphate => Sedoheptulose 7-phosphate. Reaction R01845. No gene is listed for this step.
11. Sedoheptulose 7-phosphate + D-Glyceraldehyde 3-phosphate => D-Ribose 5-phosphate + D-Xylulose 5-phosphate. Reaction R01641. No gene is listed for this step.
12. D-Ribose 5-phosphate <=> D-Ribulose 5-phosphate (R01056, EC 5.3.1.6). Catalysed by ribose 5-phosphate isomerase A: rpiA (HYG82_13235).
13. From the product of step 11: D-Xylulose 5-phosphate => D-Ribulose 5-phosphate. Reaction R01529. No gene is listed for this step.
14. D-Ribulose 5-phosphate => D-Ribulose 1,5-bisphosphate. Reaction R01523. No gene is listed for this step.

## Further reactions
Oxaloacetate => Phosphoenolpyruvate. ATP + Oxaloacetate <=> ADP + Phosphoenolpyruvate + CO2 (R00341, EC 4.1.1.49). Catalysed by phosphoenolpyruvate carboxykinase (ATP): HYG82_19245.
(S)-Malate <=> Pyruvate + CO2. (S)-Malate + NADP+ <=> Pyruvate + CO2 + NADPH + H+ (R00216, EC 1.1.1.40). Catalysed by malate dehydrogenase (oxaloacetate-decarboxylating)(NADP+): HYG82_07040.

## Modules complete in this genome
CAM (Crassulacean acid metabolism), dark (M00168)
